Glycine biosynthesis in Nocardioides immobilis

Class: Amino-acid biosynthesis. Proteins placed by automatic annotation (unreviewed entries).

Sub-pathway: glycine from L-serine
Step 1 of 1: glycine hydroxymethyltransferase (EC 2.1.2.1). Genes: glyA (D0Z08_17695, A0A417XZT8), glyA (D0Z08_15680, A0A417Y0E8)
  (6R)-5,10-methylene-5,6,7,8-tetrahydrofolate + glycine + H2O = (6S)-5,6,7,8-tetrahydrofolate + L-serine [RHEA:15481]
